L-phenylalanine biosynthesis in Pyxidicoccus fallax

Class: Amino-acid biosynthesis. Proteins placed by automatic annotation (unreviewed entries).

Sub-pathway: phenylpyruvate from prephenate
Step 1 of 1: prephenate dehydratase (EC 4.2.1.51). Genes: pheA (HG543_23305, A0A848LJ66)
  prephenate + H(+) = 3-phenylpyruvate + CO2 + H2O [RHEA:21648]
Step 1 of 1: prephenate dehydratase (EC 4.2.1.51); chorismate mutase (EC 5.4.99.5). Genes: HG543_23310 (A0A848LJ64)
  prephenate + H(+) = 3-phenylpyruvate + CO2 + H2O [RHEA:21648]
  chorismate = prephenate [RHEA:13897]
